Phosphatidylcholine biosynthesis in Capsicum baccatum

Class: Phospholipid metabolism. Proteins placed by automatic annotation (unreviewed entries).

Member: phosphatidyl-N-methylethanolamine N-methyltransferase (EC 2.1.1.71). Genes: CQW23_15177 (A0A2G2WLH1)
  a 1,2-diacyl-sn-glycero-3-phospho-N-methylethanolamine + S-adenosyl-L-methionine = a 1,2-diacyl-sn-glycero-3-phospho-N,N-dimethylethanolamine + S-adenosyl-L-homocysteine + H(+) [RHEA:32735]
  a 1,2-diacyl-sn-glycero-3-phospho-N,N-dimethylethanolamine + S-adenosyl-L-methionine = a 1,2-diacyl-sn-glycero-3-phosphocholine + S-adenosyl-L-homocysteine + H(+) [RHEA:32739]
Other members. Genes: CQW23_16514 (A0A2G2WBD8)
